Organism: Cardamine hirsuta
Source: MapMan bin assignment (PLAZA 5.0)

Glutamine:fructose-6-phosphate amidotransferase (1):
CARHR100130

Glucosamine 6-phosphate (1):
CARHR197560

Mutase (1):
CARHR195050

Pyrophosphorylase (2):
CARHR030580, CARHR129180

MapMan bin: Carbohydrate metabolism > nucleotide sugar biosynthesis > UDP-N-acetylglucosamine biosynthesis > de novo biosynthesis
Identifier: 3.13.9.1
Parent bin: Carbohydrate metabolism > nucleotide sugar biosynthesis > UDP-N-acetylglucosamine biosynthesis
Child terms with annotated genes: Carbohydrate metabolism > nucleotide sugar biosynthesis > UDP-N-acetylglucosamine biosynthesis > de novo biosynthesis > glutamine:fructose-6-phosphate amidotransferase (1); Carbohydrate metabolism > nucleotide sugar biosynthesis > UDP-N-acetylglucosamine biosynthesis > de novo biosynthesis > glucosamine 6-phosphate N-acetyltransferase (1); Carbohydrate metabolism > nucleotide sugar biosynthesis > UDP-N-acetylglucosamine biosynthesis > de novo biosynthesis > N-acetylglucosamine-phosphate mutase (1); Carbohydrate metabolism > nucleotide sugar biosynthesis > UDP-N-acetylglucosamine biosynthesis > de novo biosynthesis > UDP-N-acetylglucosamine pyrophosphorylase (2)
